Two-component system - Desulfobacca acetoxidans
KEGG pathway dao02020
Organism: Desulfobacca acetoxidans (Prokaryotes > Bacteria > Thermodesulfobacteriota > Desulfobacca)
Projected from a reference pathway through KEGG orthologs, so not all of it need apply to this organism.
Only part of this genome's gene assignments is listed here.
Class: Environmental Information Processing > Signal transduction

Interactions and regulation (reference wiring, genes placed by orthology)
  Key: -> activation, -| inhibition, => induced expression, =| repressed expression, --- binding, -+- dissociation, ..> indirect effect, -/- lost interaction, ... state change.
  Orthophosphate is linked to Desac_0827 [phoR]/Desac_2637 [phoR] (relation type not given)
  Potassium cation -> Desac_1324 [kdpD]/Desac_2706 [kdpD]
  Desac_1324 [kdpD]/Desac_2706 [kdpD] -> Desac_1325 [kdpE] (phosphorylation)
  Zinc cation/Lead is linked to Desac_0329 [zraS] (relation type not given)
  Nitrogen is linked to Desac_0717 [ntrY] (relation type not given)

Genes
  Desac_0116: Alkaline phosphatase [K01077; EC 3.1.3.1]
  Desac_0670: Alkaline phosphatase [K01077; EC 3.1.3.1]
  Desac_1635: UDP-N-acetylglucosamine 2-epimerase [K01791; EC 5.1.3.14]
  Desac_2196: UDP-N-acetylglucosamine 2-epimerase [K01791; EC 5.1.3.14]
  Desac_2661: UDP-N-acetylglucosamine 2-epimerase [K01791; EC 5.1.3.14]
  Desac_1040: glutamine synthetase, type I [K01915; EC 6.3.1.2]
  Desac_0250: polysaccharide export protein [K01991]
  Desac_2086: Flp pilus assembly protein CpaB [K02279]
  Desac_0788: type II and III secretion system protein [K02280]
  Desac_0786: type II secretion system protein E [K02283; EC 7.4.2.8]
  Desac_2084: type II secretion system protein E [K02283; EC 7.4.2.8]
  Desac_1588: response regulator receiver protein [K02490]
  Desac_2410: response regulator receiver protein [K02490]
  Desac_2088: Flp/Fap pilin component [K02651]
  Desac_1051: carbon storage regulator, CsrA [K03563]
  Desac_1034: protease Do [K04771; EC 3.4.21.107]
  Desac_2040: peptidase S1 and S6 chymotrypsin/Hap [K04771; EC 3.4.21.107]
  Desac_0827: multi-sensor signal transduction histidine kinase [K07636; EC 2.7.13.3]
  Desac_2637: multi-sensor signal transduction histidine kinase [K07636; EC 2.7.13.3]
  Desac_1324: multi-sensor signal transduction histidine kinase [K07646; EC 2.7.13.3]
  Desac_2706: Osmosensitive K channel His kinase sensor [K07646; EC 2.7.13.3]
  Desac_1325: two component transcriptional regulator, winged helix family [K07667]
  Desac_0329: integral membrane sensor signal transduction histidine kinase [K07709; EC 2.7.13.3]
  Desac_0707: putative transcriptional regulator, Crp/Fnr family [K10914]
  Desac_1691: putative transcriptional regulator, Crp/Fnr family [K10914]
  Desac_2707: multi-sensor signal transduction histidine kinase [K11383; EC 2.7.13.3]
  Desac_0157: outer membrane efflux protein [K12340]
  Desac_2821: outer membrane efflux protein [K12340]
  Desac_1949: putative PAS/PAC sensor protein [K13587; EC 2.7.13.3]
  Desac_0717: multi-sensor signal transduction histidine kinase [K13598; EC 2.7.13.3]
